Central Metabolism in Paracoccus alkenifer DSM 11593
Subsystem of EMBL GEMs Paracoccus alkenifer DSM 11593, a genome-scale metabolic model of Paracoccus alkenifer DSM 11593. It holds 3 reactions and 5 genes.
The model file names no subsystems; reactions are grouped by the subsystem or pathway that their identifiers have in BiGG, VMH, KEGG or MetaCyc, so a group may be only a fragment of its pathway.

1. Inositol 2-dehydrogenase (INS2D), EC 1.1.1.18
   Myo-Inositol + NAD+ -> H+ + NADH + 2-Inosose  (cytosol)
   Genes: WP_090848372.1

2. 3-oxoacid CoA-transferase (Succinyl-CoA: acetoacetate) (OCOAT1), EC 2.8.3.5
   Acetoacetate + Succinyl-CoA -> Acetoacetyl-CoA + Succinate  (cytosol)
   Genes: WP_090848023.1 or WP_090848024.1 or WP_090849021.1 or (WP_090848023.1 and WP_090848024.1)

3. Pyruvate,phosphate dikinase. (PPDK), EC 2.7.9.1
   ATP + Phosphate + Pyruvate -> AMP + H+ + Phosphoenolpyruvate + Diphosphate  (cytosol)
   Genes: WP_090848287.1